Organism: Arachis ipaensis
Source: PlantRegMap
Method: promoter scan with the factor's binding motif, no further support

Genes with the motif in their promoter (1199):
Araip.A69EF, Araip.G7RKP, Araip.DK7T9, Araip.H1XEV, Araip.289GB, Araip.JNG3A, Araip.25XYW, Araip.WYU3G, Araip.8X9EN, Araip.B3YA3, Araip.61Y1H, Araip.L2G8B, Araip.HZ5VN, Araip.U0EJA, Araip.J404K, Araip.43FZ8, Araip.4C49Y, Araip.YK4N9, Araip.M9WTC, Araip.XW5CJ, Araip.MZZ92, Araip.HK9WP, Araip.9A3ZM, Araip.FSP6P, Araip.AAI0P,
Araip.22RYA, Araip.X84BS, Araip.KDK3N, Araip.IY08X, Araip.2Q3DD, Araip.I1474, Araip.8I2HC, Araip.F0FD4, Araip.0DM75, Araip.2F3TL, Araip.03FKU, Araip.556CL, Araip.47ZG2, Araip.XL4L8, Araip.SRQ5U, Araip.YA7F6, Araip.YZ0LP, Araip.Z3TQK, Araip.25JLZ, Araip.GX2JE, Araip.16FRE, Araip.1ZM0G, Araip.JK2QJ, Araip.X8TW3, Araip.P7WZJ,
Araip.54Y6W, Araip.XS1F4, Araip.JXK8Q, Araip.73614, Araip.TQJ7V, Araip.4208R, Araip.G2P9Z, Araip.KTB5G, Araip.RPX2K, Araip.P2JYL, Araip.9F3EW, Araip.55S8T, Araip.UB8Z5, Araip.3X7Z2, Araip.CX9YK, Araip.PDS2Q, Araip.C0BBN, Araip.EK6VJ, Araip.8YL3D, Araip.I61KS, Araip.0FP44, Araip.CST0S, Araip.8S2EC, Araip.UGN58, Araip.94EYU,
Araip.U6PZK, Araip.RJL38, Araip.W4ZCT, Araip.S1NUT, Araip.PQA2W, Araip.P3ATM, Araip.9W5MS, Araip.D1J6I, Araip.9G1DW, Araip.HYC2V, Araip.DKK4N, Araip.AQC51, Araip.C7AJI, Araip.814ZT, Araip.MEM8W, Araip.9Z69K, Araip.H2GQW, Araip.2XQ9A, Araip.2H071, Araip.M2GWH, Araip.9QV6N, Araip.7KH4J, Araip.76AK6, Araip.DQK56, Araip.E0NLC,
Araip.IUG52, Araip.RV7D0, Araip.5FF6E, Araip.R2PBK, Araip.Q2F2C, Araip.VRR30, Araip.03QEB, Araip.S70M7, Araip.L51CJ, Araip.V8XXW, Araip.M3PV7, Araip.PL1TP, Araip.X1KN4, Araip.RS2HG, Araip.A8VF6, Araip.9A5TA, Araip.89MN9, Araip.L4PTI, Araip.11BKV, Araip.B7QQB, Araip.1UL19, Araip.SD4UW, Araip.EKD5N, Araip.BBZ8A, Araip.6E167,
Araip.Q8342, Araip.A1HUQ, Araip.X9DL9, Araip.JRU8P, Araip.A4Y4Y, Araip.DXN0B, Araip.0R7VN, Araip.A24U7, Araip.87DT0, Araip.J4V2H, Araip.FCZ5G, Araip.WY093, Araip.HA1GI, Araip.2NY3H, Araip.9KT95, Araip.J5CYY, Araip.YYG3U, Araip.XMW12, Araip.H15ZS, Araip.X6HKJ, Araip.T54HB, Araip.X366D, Araip.4DP2E, Araip.IGX2I, Araip.SWR4M,
Araip.FTC3K, Araip.M119C, Araip.7C9L6, Araip.YPT7B, Araip.7HW9I, Araip.LZ0B0, Araip.H2KDW, Araip.2L964, Araip.6M6N8, Araip.L30PN, Araip.Y9B1F, Araip.X9FTP, Araip.JF7DH, Araip.BZW38, Araip.82I4N, Araip.EL45E, Araip.7QY5M, Araip.MT4D8, Araip.RHE0I, Araip.V8XV6, Araip.07WII, Araip.L8YHH, Araip.DPY9S, Araip.5WL8Q, Araip.I8K12,
Araip.QS0ER, Araip.QHP7R, Araip.II6PL, Araip.FGM9R, Araip.X8V7V, Araip.AG5MM, Araip.XY43S, Araip.2Y16N, Araip.PX98L, Araip.J86ZV, Araip.JHL1F, Araip.R3NGS, Araip.DC7FR, Araip.TC5IH, Araip.6N93P, Araip.V9RCS, Araip.EBV68, Araip.4JT0Z, Araip.6S4IL, Araip.Y533V, Araip.E22YF, Araip.2P2JG, Araip.A0NUW, Araip.GQ9U8, Araip.5X1E3,
Araip.P3N5L, Araip.EV7K0, Araip.C8GID, Araip.V7714, Araip.VG1UA, Araip.MC0JL, Araip.581LG, Araip.DW1N3, Araip.5W7MZ, Araip.3B71G, Araip.7I2ZN, Araip.6FU1K, Araip.Z3CXG, Araip.54DK6, Araip.Y6Y6Q, Araip.PYI63, Araip.1HY9C, Araip.E1U3Q, Araip.I1C79, Araip.X1F3R, Araip.MWF2H, Araip.530VQ, Araip.K80WT, Araip.NN141, Araip.T4IG6,
Araip.Y8LGX, Araip.ZR190, Araip.UB7EK, Araip.HD2X5, Araip.2R0NU, Araip.58NSN, Araip.25L80, Araip.CL9QU, Araip.B227D, Araip.DZ8W6, Araip.I7JKU, Araip.H2UIN, Araip.ZKY2C, Araip.28XCG, Araip.MRS42, Araip.B0DWI, Araip.Q85BX, Araip.YXM0P, Araip.YMT1Q, Araip.43UMC, Araip.GGL85, Araip.55GVG, Araip.I0NS8, Araip.R5GIS, Araip.C1BEJ,
Araip.KL33S, Araip.2AQ03, Araip.5KN79, Araip.Z9F92, Araip.ILL0K, Araip.XXV1L, Araip.SB24A, Araip.4F3WA, Araip.09PMN, Araip.DEM3R, Araip.FR39D, Araip.J8KA7, Araip.47CG9, Araip.CG1RC, Araip.A8W1K, Araip.85E1M, Araip.D2E5T, Araip.7ZW9R, Araip.DAZ2J, Araip.SW8PE, Araip.S7MAI, Araip.36GXX, Araip.UW45Z, Araip.558YF, Araip.2HB8S,
Araip.A5AHR, Araip.6I702, Araip.GB6GD, Araip.A05Y7, Araip.3YI3V, Araip.Q0NRR, Araip.HI284, Araip.U3S4V, Araip.6ZX2I, Araip.TYI0C, Araip.7E7UH, Araip.J5JXX, Araip.M91DZ, Araip.43S1A, Araip.CQL9A, Araip.S48DA, Araip.QP2R9, Araip.LUZ4E, Araip.29KUE, Araip.VAS61, Araip.8QR0J, Araip.26HXI, Araip.EN88B, Araip.A17BX, Araip.M9138,
Araip.G0Q9N, Araip.A2F6V, Araip.00XE0, Araip.Z2BGS, Araip.30GLH, Araip.5Q0QX, Araip.A6CHJ, Araip.SUY4X, Araip.MZ5WI, Araip.NEM0P, Araip.HN6EP, Araip.HX3J5, Araip.4V07C, Araip.IN81X, Araip.DAC9M, Araip.07AWV, Araip.UB1TB, Araip.ZBT61, Araip.F6G6S, Araip.IN9HY, Araip.A74JQ, Araip.ZG5HT, Araip.MPF8R, Araip.V9YKC, Araip.IX6AW,
Araip.9SB9D, Araip.87MGT, Araip.ZI03B, Araip.FK91Q, Araip.98HV0, Araip.LH6HR, Araip.2KP3T, Araip.4D3XR, Araip.YE7W3, Araip.TVQ0H, Araip.RV8G3, Araip.5EG7I, Araip.292MW, Araip.VLL09, Araip.JA2RF, Araip.0ZS4H, Araip.E5JYQ, Araip.JY2CI, Araip.DID43, Araip.CXE07, Araip.A9LSJ, Araip.K092E, Araip.L24NA, Araip.TL612, Araip.8N10C,
Araip.13EJX, Araip.G4YF1, Araip.B5XHT, Araip.20KB9, Araip.HC4VG, Araip.6BX1R, Araip.Q04NU, Araip.XSW4F, Araip.W6ZNJ, Araip.X4N9F, Araip.55QND, Araip.31QGF, Araip.F503H, Araip.EAR2R, Araip.YJ8PR, Araip.9EY0X, Araip.49BHY, Araip.P53QL, Araip.E607S, Araip.M0R6W, Araip.426A8, Araip.P91HW, Araip.RM5G5, Araip.L0SID, Araip.UF5EG,
Araip.F6883, Araip.32PHS, Araip.V2HMA, Araip.E9KQ7, Araip.NLK0L, Araip.LQQ2K, Araip.ESJ4T, Araip.TEY20, Araip.A15RC, Araip.X9IXZ, Araip.U0213, Araip.46JTE, Araip.HK29J, Araip.HL1JU, Araip.XM43E, Araip.2Q4DM, Araip.7QN06, Araip.C3AMC, Araip.LTR7R, Araip.69J0Y, Araip.BR60A, Araip.P47TP, Araip.J3YS9, Araip.RBV9P, Araip.MJ8JV,
Araip.DY62Y, Araip.K2YYN, Araip.7N0KQ, Araip.T00B1, Araip.XN1E0, Araip.HZ9KC, Araip.VS98X, Araip.HA9JG, Araip.TXS4L, Araip.P2WD5, Araip.DC04Q, Araip.J4XAL, Araip.YZ3J1, Araip.K8CUM, Araip.4I7GM, Araip.WU1V6, Araip.U5ESS, Araip.R1KI9, Araip.RYZ75, Araip.330I4, Araip.M6WUW, Araip.L7PZX, Araip.D4SZE, Araip.UFD3P, Araip.VC1PN,
Araip.H5M7Y, Araip.PET3Z, Araip.3D0KN, Araip.A4I7N, Araip.J49D8, Araip.E8ET3, Araip.AUQ13, Araip.N30SG, Araip.LL7YV, Araip.SBF6Q, Araip.PR65P, Araip.ZEX8H, Araip.5G2AK, Araip.176AR, Araip.QTG12, Araip.NG0MG, Araip.LH5V1, Araip.JFW8D, Araip.L82PP, Araip.H64QW, Araip.2II6E, Araip.W5573, Araip.I7Z34, Araip.WUC6D, Araip.H796R,
Araip.1TV32, Araip.Y5IG4, Araip.26AMY, Araip.HDD5U, Araip.FX9E5, Araip.QC2DE, Araip.K40IJ, Araip.2U2N9, Araip.N3NWL, Araip.F0XBV, Araip.8H67H, Araip.BJ0L7, Araip.17BET, Araip.C92HZ, Araip.P2ZI6, Araip.06JXX, Araip.35416, Araip.BT70H, Araip.77Y8N, Araip.NB68Y, Araip.Q0NBV, Araip.Z0K6D, Araip.NXX37, Araip.25IGU, Araip.Y6P2P,
Araip.ZM731, Araip.MHZ9E, Araip.36RIF, Araip.NVY07, Araip.WNU1M, Araip.B3EM1, Araip.A5J2J, Araip.PN6DH, Araip.8LT3N, Araip.T2U6U, Araip.SLU04, Araip.L5JJM, Araip.W9EY0, Araip.MY4SP, Araip.F9U60, Araip.A805A, Araip.UD7RQ, Araip.FVP76, Araip.PAJ8C, Araip.B0WY4, Araip.LP1A6, Araip.LS809, Araip.7U990, Araip.Q36FM, Araip.NBN2T,
Araip.119W8, Araip.H1C8T, Araip.R4XU0, Araip.8Y945, Araip.3W8UB, Araip.888FF, Araip.ZF9XB, Araip.P9WCH, Araip.JSE66, Araip.ZBC6H, Araip.Q5YJ3, Araip.R4I7B, Araip.UH1PL, Araip.VVF66, Araip.ZCE2V, Araip.09KRR, Araip.TEC5C, Araip.GZK3F, Araip.R6PNZ, Araip.G4NQA, Araip.RWR0H, Araip.22F9I, Araip.TXX9M, Araip.98SU9, Araip.IE287,
Araip.5U4ZP, Araip.3PY2Z, Araip.9C5SU, Araip.390JY, Araip.L3BA0, Araip.2FA6F, Araip.6E7BH, Araip.C4B0R, Araip.E7ABQ, Araip.56ELE, Araip.M1J6C, Araip.P4LPI, Araip.TY57L, Araip.18EPK, Araip.R83UM, Araip.GT6IX, Araip.UQJ2B, Araip.8J0WD, Araip.2E297, Araip.M83DH, Araip.C3GQJ, Araip.RS2EU, Araip.D63X2, Araip.U59TR, Araip.38ZXY,
Araip.XVM4V, Araip.AS134, Araip.76TLF, Araip.EF21S, Araip.0X9M4, Araip.4D1A3, Araip.33LUJ, Araip.VC2H5, Araip.BJ799, Araip.R4E0D, Araip.DYR9N, Araip.J78T0, Araip.SSD92, Araip.288Y0, Araip.2XF32, Araip.I4ZZA, Araip.2Z4SA, Araip.CG25P, Araip.SBV0J, Araip.YR35J, Araip.XMZ0V, Araip.1QC5L, Araip.TA6ZH, Araip.NH2EH, Araip.Q700E,
Araip.L3VGP, Araip.364H9, Araip.YD4HP, Araip.F2FA8, Araip.HL2VX, Araip.6NE33, Araip.J43SE, Araip.IGC50, Araip.G01FG, Araip.ZY568, Araip.VC2I3, Araip.YPM1J, Araip.BH9WJ, Araip.C2QI1, Araip.GNX4Z, Araip.F41IP, Araip.DSQ1W, Araip.K5YKI, Araip.704CD, Araip.M881G, Araip.DL9JE, Araip.KNK1T, Araip.YM46W, Araip.EQ1E7, Araip.TC6FX,
Araip.0IV4X, Araip.6W2D3, Araip.QU0S7, Araip.ZLV6B, Araip.W7R5G, Araip.7Q5S6, Araip.M3BMZ, Araip.837LF, Araip.EAG6M, Araip.W08BU, Araip.WW9VF, Araip.AX6A6, Araip.K12W7, Araip.9W150, Araip.IP1JD, Araip.T5XTF, Araip.X0YA8, Araip.V02CR, Araip.8XX1S, Araip.Z2J38, Araip.MM0L9, Araip.PP7E8, Araip.MR0ZQ, Araip.Q523R, Araip.PK64P,
Araip.DY8MA, Araip.Z3HUF, Araip.U2HVB, Araip.CR9V5, Araip.JTL3L, Araip.WE8AY, Araip.90HQF, Araip.TAQ6S, Araip.3JH87, Araip.SK1WX, Araip.EBY62, Araip.315RC, Araip.PKX1N, Araip.QQ87E, Araip.GB1UZ, Araip.X6HL2, Araip.1R93I, Araip.BP0EH, Araip.4RS4D, Araip.KCL5W, Araip.XWG83, Araip.44D6F, Araip.MY99A, Araip.Q0T8K, Araip.89D75,
Araip.WIZ1M, Araip.QV64G, Araip.EP7K3, Araip.R654P, Araip.499ZE, Araip.MTR7T, Araip.LET3L, Araip.S11GW, Araip.LUM54, Araip.BD894, Araip.RYF1B, Araip.2X722, Araip.3269G, Araip.I85JY, Araip.ZTR01, Araip.SX501, Araip.L2TJM, Araip.3MU4C, Araip.2JV09, Araip.83XH1, Araip.26B8A, Araip.LNC3W, Araip.2G17H, Araip.A17F6, Araip.531CJ,
Araip.ZKD8M, Araip.8MP57, Araip.E9N7G, Araip.QB1DK, Araip.UT9PH, Araip.L7KV7, Araip.IZH0X, Araip.BPS9N, Araip.F9VN3, Araip.J8YSH, Araip.MS6QM, Araip.636I7, Araip.SC81T, Araip.545DL, Araip.C9F8X, Araip.ER7MZ, Araip.LH5A8, Araip.BL7Z5, Araip.FR9T2, Araip.DNU7T, Araip.T52LA, Araip.7Y8TT, Araip.Q8AEI, Araip.4R6C8, Araip.R5VF3,
Araip.F92P4, Araip.JFL5M, Araip.XIU5A, Araip.16S9Q, Araip.97BVU, Araip.AP7FN, Araip.5T361, Araip.V65E2, Araip.DAN13, Araip.LXW9G, Araip.K9PWP, Araip.NZH0U, Araip.W8ITJ, Araip.69VRX, Araip.Q720A, Araip.YR17W, Araip.92EUJ, Araip.M42LB, Araip.ESV6R, Araip.Q9BA1, Araip.90RCR, Araip.V4Z50, Araip.I0RKL, Araip.2AZ3I, Araip.7M56I,
Araip.5BJ2G, Araip.K6JM6, Araip.EJ687, Araip.HJG6X, Araip.F85DY, Araip.32JR1, Araip.K30XV, Araip.GG6PR, Araip.E3KH9, Araip.65I8T, Araip.8WB17, Araip.EEN8Y, Araip.X1ZFF, Araip.UY1TJ, Araip.3FN6D, Araip.W1S90, Araip.2C30X, Araip.BA81X, Araip.Q2ES3, Araip.SP2SD, Araip.A1E81, Araip.NR5VL, Araip.3S8HT, Araip.R4F7W, Araip.ZXQ9E,
Araip.BT7A3, Araip.ZLY4Q, Araip.PZD78, Araip.YFN5K, Araip.5J704, Araip.82J3E, Araip.AIX1R, Araip.62Y2G, Araip.9EY2A, Araip.LZ9LH, Araip.KXX42, Araip.KL8C5, Araip.P3JT3, Araip.195MJ, Araip.14ZCD, Araip.B0CEW, Araip.ZVI5A, Araip.LZX92, Araip.ZU1WY, Araip.KRL84, Araip.W2UTQ, Araip.S54LE, Araip.1H4V2, Araip.9J0TS, Araip.52LTS,
Araip.2EF8E, Araip.60BT5, Araip.0MH49, Araip.JG8H2, Araip.D1C82, Araip.NA25W, Araip.079D5, Araip.FZ5NH, Araip.0178A, Araip.B6V6P, Araip.03FH0, Araip.VTE32, Araip.51JJT, Araip.59XI3, Araip.ST1NY, Araip.5MR6X, Araip.ZF8FB, Araip.16GYW, Araip.1H2FT, Araip.A9V22, Araip.V5LZJ, Araip.J7AVL, Araip.ZMG17, Araip.D2YT9, Araip.Z6K8P,
Araip.FN2RT, Araip.EY888, Araip.DK589, Araip.021VS, Araip.H1DW9, Araip.99PA2, Araip.3M218, Araip.48NAY, Araip.5R0B1, Araip.H6F7C, Araip.SUC7B, Araip.3PL9S, Araip.C0QWM, Araip.C1YGD, Araip.J78KM, Araip.8X7QI, Araip.A02VN, Araip.E18N6, Araip.BSU9X, Araip.BJK02, Araip.LQ1PE, Araip.S9T92, Araip.705UX, Araip.NTV6W, Araip.EM9HZ,
Araip.GKP06, Araip.T8CW4, Araip.WT6N0, Araip.YJ9B9, Araip.UT4N6, Araip.IK4QZ, Araip.TGZ8I, Araip.YHU92, Araip.8VB8P, Araip.TL0AY, Araip.F3T02, Araip.B25LT, Araip.GJI86, Araip.V1U21, Araip.S52ED, Araip.4DU0I, Araip.Z7YV7, Araip.W1Z8X, Araip.V8B1U, Araip.5L9EW, Araip.EP7H5, Araip.67K5R, Araip.9E9BV, Araip.TGU04, Araip.5MY4R,
Araip.X86A1, Araip.21P0S, Araip.G2Y3C, Araip.F9D92, Araip.50XQG, Araip.P3N0L, Araip.A7YYP, Araip.ZR1EV, Araip.A5KI4, Araip.M20GZ, Araip.H1ZPF, Araip.0D987, Araip.PBH8Z, Araip.T2RUM, Araip.P85X8, Araip.S0YZI, Araip.VA4BB, Araip.JZV3C, Araip.C0QAH, Araip.F192Z, Araip.2Q989, Araip.7AV6U, Araip.A5NYB, Araip.37XEW, Araip.3Q2DI,
Araip.3F6YU, Araip.D4DBV, Araip.WKQ5G, Araip.FR8WJ, Araip.4N15D, Araip.1T6CR, Araip.FLU2F, Araip.A5QBM, Araip.RVY7E, Araip.UE4G0, Araip.JA8ZD, Araip.D483E, Araip.U9F5Y, Araip.DSQ3Q, Araip.LCN5D, Araip.LH4N9, Araip.XF76V, Araip.P77E9, Araip.3LR0U, Araip.D8IN0, Araip.M9BU1, Araip.PR22F, Araip.12ACR, Araip.LH3AA, Araip.HIL9C,
Araip.MJV3H, Araip.Z9C0B, Araip.IZ69Y, Araip.IU3P3, Araip.SA473, Araip.08W0L, Araip.24C0M, Araip.Q5MPS, Araip.C5NK9, Araip.KLT45, Araip.AY3AN, Araip.78UAV, Araip.JGT12, Araip.441ME, Araip.UMB1P, Araip.63NQB, Araip.XS9S4, Araip.Q0PDK, Araip.F6824, Araip.M2BS1, Araip.RY1IC, Araip.FDN2A, Araip.AAD6P, Araip.YJI31, Araip.D3BBG,
Araip.18BT4, Araip.68GX8, Araip.46LQV, Araip.KB8Y3, Araip.78GPQ, Araip.BKS1A, Araip.3VP71, Araip.09ED6, Araip.FP3EP, Araip.VS9P5, Araip.B1MAT, Araip.P4XDD, Araip.4V73C, Araip.31UJ1, Araip.543YB, Araip.S01HJ, Araip.U0CH7, Araip.J1P18, Araip.T3E1N, Araip.JD5VD, Araip.Y9HHS, Araip.X04IN, Araip.YQN88, Araip.P55FI, Araip.FR6JP,
Araip.SBA9Y, Araip.VFX46, Araip.VBU78, Araip.44R05, Araip.DX29W, Araip.UT61U, Araip.WF8NV, Araip.T6UB6, Araip.JHR3Y, Araip.6JD6V, Araip.Q4Q68, Araip.VBR6T, Araip.15KTJ, Araip.V6KY8, Araip.45JH8, Araip.C3YP1, Araip.U184X, Araip.53BQK, Araip.GZ5CH, Araip.4QF5L, Araip.XH981, Araip.4I1KW, Araip.64E4D, Araip.0G2YJ, Araip.TI2C9,
Araip.U38IA, Araip.40IAZ, Araip.4Z7UA, Araip.5N036, Araip.M30MC, Araip.K8B6Z, Araip.10T26, Araip.ELG1V, Araip.9SX61, Araip.T9IV7, Araip.F7JCZ, Araip.Z1KS6, Araip.DZ3W8, Araip.72F4V, Araip.RK7QB, Araip.B6A08, Araip.NK3CL, Araip.YVV3P, Araip.49NME, Araip.PEY4H, Araip.52T6Q, Araip.47948, Araip.402GB, Araip.P1N43, Araip.HK5L7,
Araip.2JM6B, Araip.J35P9, Araip.XEA6C, Araip.M6X0I, Araip.WI8FY, Araip.S0CGL, Araip.13TXT, Araip.WL3RD, Araip.S3DLU, Araip.W4FSU, Araip.9H0PH, Araip.V6A1V, Araip.N6BRL, Araip.3KL67, Araip.PK5IZ, Araip.7DY1V, Araip.F0TL2, Araip.CW644, Araip.I7QPS, Araip.21H8I, Araip.A8VXL, Araip.523EW, Araip.N4ZGK, Araip.08Q1S, Araip.IHM6Q,
Araip.L4HB6, Araip.Y8CYZ, Araip.HN66U, Araip.K76YL, Araip.RLF0N, Araip.6D8Q6, Araip.3H6ZY, Araip.96X4S, Araip.J8V1R, Araip.FER7C, Araip.CK3U3, Araip.J49VC, Araip.T5WNM, Araip.UNI94, Araip.ATP0U, Araip.NWS2E, Araip.K9V18, Araip.G26YQ, Araip.VJ47E, Araip.BZ4NA, Araip.D71PR, Araip.L73J1, Araip.4P28J, Araip.EP0SE, Araip.K4U19,
Araip.C0JU1, Araip.041RZ, Araip.KZ926, Araip.K8LIV, Araip.IE6IQ, Araip.PXX6F, Araip.M7RY3, Araip.ZS9AU, Araip.C4GAT, Araip.3GQ4D, Araip.6LA0A, Araip.DXU98, Araip.1A3A7, Araip.E3T44, Araip.JSB88, Araip.9JQ7E, Araip.B1EEL, Araip.FE9N1, Araip.RU1LU, Araip.X43U5, Araip.9BR29, Araip.00DYU, Araip.SU28H, Araip.MH3Z9, Araip.R42JV,
Araip.YD78C, Araip.IP80G, Araip.E8X3Y, Araip.FE3M6, Araip.PCQ6A, Araip.12PK8, Araip.7B7QT, Araip.Y6P1X, Araip.3L2I8, Araip.9H390, Araip.U82B1, Araip.S9W0Q, Araip.377BK, Araip.Q6F18, Araip.M8E98, Araip.H5056, Araip.4J6FI, Araip.ZIC7C, Araip.UTZ6Y, Araip.Y9209, Araip.U09A3, Araip.P8IIC, Araip.2FA65, Araip.IWQ7P, Araip.GIQ9Q,
Araip.UE8HP, Araip.YZ09I, Araip.9BY88, Araip.TS4S8, Araip.U14Y9, Araip.BQ78E, Araip.X17SE, Araip.7YJ0B, Araip.R39EK, Araip.IN008, Araip.F83ZB, Araip.IL0KC, Araip.SD9JV, Araip.PW6DF, Araip.U07PR, Araip.T587R, Araip.PF10Q, Araip.YL9AF, Araip.KQ45Q, Araip.AL8RR, Araip.JQ1G2, Araip.NFF6I, Araip.0BG6Z, Araip.68JNY, Araip.Q07GT,
Araip.WH67K, Araip.4651R, Araip.H2A5J, Araip.E95CY, Araip.TI2QU, Araip.7W39E, Araip.81DBN, Araip.F7FFL, Araip.ULB4P, Araip.IFK0L, Araip.TM3LP, Araip.UZ5UV, Araip.HNE8S, Araip.S8LZD, Araip.BT5XB, Araip.E35DJ, Araip.VM3KH, Araip.UQ44M, Araip.1VN7N, Araip.B2CZH, Araip.VFL82, Araip.900LY, Araip.JIB02, Araip.53YXG, Araip.9K47M,
Araip.L9I8Z, Araip.7Y9I5, Araip.ZNZ27, Araip.LMH28, Araip.R2MVZ, Araip.64J14, Araip.PJR9Y, Araip.X3G2J, Araip.C1WRG, Araip.2XH9B, Araip.B6FIN, Araip.J87ZQ, Araip.CD9N0, Araip.H119Z, Araip.UE19H, Araip.T9ZJC, Araip.ANR9F, Araip.KJK12, Araip.9K0V2, Araip.ZC61D, Araip.25KL7, Araip.J6SF5, Araip.TQV21, Araip.KTB45, Araip.L18PL,
Araip.G18BD, Araip.ZV22A, Araip.LWU02, Araip.T94UV, Araip.56CQK, Araip.SGX0M, Araip.TNG4W, Araip.9RN86, Araip.JTP9Z, Araip.049CZ, Araip.JY4UI, Araip.CU03Q, Araip.9D5ER, Araip.3B9U2, Araip.M94TQ, Araip.FBH15, Araip.02P7E, Araip.YBU7P, Araip.M13HY, Araip.39GFX, Araip.97TWR, Araip.7X4B0, Araip.AVN7S, Araip.W4D46

Regulon: Araip.2L6E3 targets
